Enzyme classification > EC_1 oxidoreductases > EC_1.3 oxidoreductase acting on CH-CH group of donor
Trochodendron aralioides, MapMan bin assignment (PLAZA 5.0)

Identifier: 50.1.3
Parent bin: Enzyme classification > EC_1 oxidoreductases

Genes assigned to this bin (53):
- TAR059G0002
- TAR139G0001
- TAR139G0002
- TAR153G0002
- TAR153G0003
- TAR153G0004
- TAR362G0835
- TAR362G0911
- TAR374G0526
- TAR374G1088
- TAR374G1101
- TAR374G1123
- TAR375G0989
- TAR375G1011
- TAR376G0275
- TAR376G0289
- TAR376G0292
- TAR376G0412
- TAR376G0476
- TAR376G0526
- TAR376G0586
- TAR376G0629
- TAR376G0748
- TAR376G0863
- TAR376G0978
- TAR376G0981
- TAR376G1213
- TAR381G0013
- TAR381G0174
- TAR381G0396
- TAR381G1002
- TAR381G1285
- TAR381G1635
- TAR381G1706
- TAR383G0204
- TAR383G0350
- TAR383G0782
- TAR383G0843
- TAR383G0853
- TAR622G0650
- TAR626G1284
- TAR626G1601
- TAR628G0413
- TAR628G0685
- TAR628G1264
- TAR629G0319
- TAR629G3358
- TAR629G3467
- TAR636G0970
- TAR636G1334
- TAR636G2242
- TAR636G2576
- TAR636G3227
